GMP biosynthesis in Chryseobacterium elymi

Class: Purine metabolism. Proteins placed by automatic annotation (unreviewed entries).

Sub-pathway: GMP from XMP (L-Gln route)
Step 1 of 1: GMP synthase (glutamine-hydrolyzing) (EC 6.3.5.2). Genes: guaA (DRF60_07485, A0A3D9DM59)
  XMP + L-glutamine + ATP + H2O = GMP + L-glutamate + AMP + diphosphate + 2 H(+) [RHEA:11680]
